MapMan bin: RNA biosynthesis > RNA polymerase II-dependent transcription > transcription elongation > SPT4-SPT5 transcription elongation complex
Species: Setaria italica
Database: MapMan bin assignment (PLAZA 5.0)
Identifier: 15.3.5.3
Parent bin: RNA biosynthesis > RNA polymerase II-dependent transcription > transcription elongation
Child terms with annotated genes: RNA biosynthesis > RNA polymerase II-dependent transcription > transcription elongation > SPT4-SPT5 transcription elongation complex > component SPT4 (1); RNA biosynthesis > RNA polymerase II-dependent transcription > transcription elongation > SPT4-SPT5 transcription elongation complex > component SPT5 (2)

RNA biosynthesis > RNA polymerase II-dependent transcription > transcription elongation > SPT4-SPT5 transcription elongation complex > component SPT4 (1):
- Seita.2G395700

RNA biosynthesis > RNA polymerase II-dependent transcription > transcription elongation > SPT4-SPT5 transcription elongation complex > component SPT5 (2):
Seita.1G335500, Seita.4G084400
